Glycine biosynthesis in Streptococcus massiliensis

Class: Amino-acid biosynthesis. Proteins placed by automatic annotation (unreviewed entries).

Sub-pathway: glycine from L-serine
Step 1 of 1: glycine hydroxymethyltransferase (EC 2.1.2.1). Genes: glyA (NCTC13765_00514, A0A380KWE8)
  (6R)-5,10-methylene-5,6,7,8-tetrahydrofolate + glycine + H2O = (6S)-5,6,7,8-tetrahydrofolate + L-serine [RHEA:15481]
